# Base excision repair - Cannabis sativa (hemp)
KEGG pathway csav03410
Organism: Cannabis sativa (hemp) (Eukaryotes > Plants > Eudicots > Hemp family)
Derived from the reference map by orthology, which does not show that the pathway is active here.
Class: Genetic Information Processing > Replication and repair

Genes:
* 115709802: N-glycosylase/DNA lyase OGG1 [K03660; EC 3.2.2.-, 4.2.99.18]
* 115710284: putative DNA glycosylase At3g47830 [K10773; EC 3.2.2.-, 4.2.99.18]
* 115723156: endonuclease III homolog 1, chloroplastic [K10773; EC 3.2.2.-, 4.2.99.18]
* 115697823: uracil-DNA glycosylase, mitochondrial [K03648; EC 3.2.2.27]
* 115712989: adenine DNA glycosylase [K03575; EC 3.2.2.31]
* 115698771: DNA-3-methyladenine glycosylase [K03652; EC 3.2.2.21]
* 115700548: methyl-CpG-binding domain protein 4-like protein [K10801; EC 3.2.2.-]
* 115697333: polynucleotide 3'-phosphatase ZDP [K08073; EC 3.1.3.32, 2.7.1.78]
* 115709919: tyrosyl-DNA phosphodiesterase 1 isoform X1 [K10862; EC 3.1.4.-]
* 115714198: poly [ADP-ribose] polymerase 1 [K24070; EC 2.4.2.30]
* 115703953: poly [ADP-ribose] polymerase 2 [K28005; EC 2.4.2.30]
* 115720749: protein ADP-ribosyltransferase PARP3 [K10798; EC 2.4.2.-]
* 115721312: poly(ADP-ribose) glycohydrolase 1 [K07759; EC 3.2.1.143]
* 115697032: transcription factor bHLH140 [K10863; EC 3.6.1.70, 3.6.1.71, 3.6.1.72]
* 115705294: DNA-repair protein XRCC1 [K10803]
* 115712618: DNA polymerase delta catalytic subunit [K02327; EC 2.7.7.7]
* 115698577: DNA polymerase delta small subunit isoform X1 [K02328]
* 115698040: uncharacterized protein LOC115698040 [K03504]
* 115724086: uncharacterized protein LOC115724086 [K03505]
* 115719330: DNA polymerase epsilon catalytic subunit A [K02324; EC 2.7.7.7]
* 115715154: DNA polymerase epsilon subunit B [K02325; EC 2.7.7.7]
* 115706763: DNA polymerase II subunit B4 [K02326; EC 2.7.7.7]
* 115719066: proliferating cell nuclear antigen [K04802]
* 115722555: proliferating cell nuclear antigen [K04802]
* 115724108: proliferating cell nuclear antigen [K04802]
* 115703121: replication factor C subunit 1 [K10754]
* 115706548: replication factor C subunit 2 [K10755]
* 115709200: replication factor C subunit 2 [K10755]
* 133031833: replication factor C subunit 2 [K10755]
* 115707998: replication factor C subunit 3 [K10756]
* 115713359: replication factor C subunit 3-like [K10756]
* 115713803: uncharacterized protein LOC115713803 [K10756]
* 115719043: replication factor C subunit 3 isoform X1 [K10756]
* 115720590: flap endonuclease 1 isoform X2 [K04799; EC 3.1.-.-]
* 115719674: DNA ligase 1 isoform X1 [K10747; EC 6.5.1.1, 6.5.1.6, 6.5.1.7]
* 115707874: formamidopyrimidine-DNA glycosylase isoform X1 [K10563; EC 3.2.2.23, 4.2.99.18]
* 115700865: alkylbase DNA glycosidase-like protein mag2 isoform X1 [K01247; EC 3.2.2.21]
* 115714447: DNA-3-methyladenine glycosylase 1 [K01247; EC 3.2.2.21]
* 115697724: uncharacterized protein LOC115697724 [K01246; EC 3.2.2.20]
* 115700479: uncharacterized protein LOC115700479 [K01246; EC 3.2.2.20]
* 115701460: uncharacterized protein LOC115701460 [K01246; EC 3.2.2.20]
* 115706025: uncharacterized protein LOC115706025 [K01246; EC 3.2.2.20]
* 115707925: uncharacterized protein LOC115707925 [K01246; EC 3.2.2.20]
* 115725596: uncharacterized protein LOC115725596 [K01246; EC 3.2.2.20]
* 115711515: DNA-(apurinic or apyrimidinic site) endonuclease, chloroplastic isoform X1 [K01142; EC 3.1.11.2]
* 115709665: DNA polymerase I B, chloroplastic/mitochondrial-like [K02335; EC 2.7.7.7]
